Drug metabolism - other enzymes in unclassified Parabacteroides (metagenomic species pangenome msp_0443)
Subsystem of Gut microbiome atlas model msp_0443, a genome-scale metabolic model of unclassified Parabacteroides (metagenomic species pangenome msp_0443). It holds 10 reactions.
The model file names no subsystems; reactions are grouped by the subsystem or pathway that their identifiers have in BiGG, VMH, KEGG or MetaCyc, so a group may be only a fragment of its pathway.

1. 5'-deoxy-5-fluorocytidine aminohydrolase, EC 3.5.4.5
   NH3 + Doxifluridine -> H2O + H+ + 5'-Deoxy-5-fluorocytidine  (cytosol)

2. 5-fluorouridine:phosphate alpha-D-ribosyltransferase, EC 2.4.2.3
   Ribose 1-phosphate + 5-FU <-> Phosphate + H+ + 5-Fluorouridine  (cytosol)

3. ATP:5-fluorouridine 5'-phosphotransferase, EC 2.7.1.48
   ATP + 5-Fluorouridine <-> ADP + 5-Fluorouridine monophosphate  (cytosol)

4. 5-fluorouridine monophosphate:diphosphate, EC 2.4.2.10
   PRPP + 5-FU -> PPi + 5-Fluorouridine monophosphate  (cytosol)

5. 6-thioinosine 5'-monophosphate:diphosphate, EC 2.4.2.8
   PRPP + Mercaptopurine <-> PPi + 6-Thioinosine 5'-monophosphate  (cytosol)

6. 6-thioinosine 5'-monophosphate:NAD+ oxidoreductase, EC 1.1.1.205
   H2O + NAD + 6-Thioinosine 5'-monophosphate <-> NADH + H+ + 6-Thioxanthine 5'-monophosphate  (cytosol)

7. 6-methylthiopurine 5'-monophosphate ribonucleotide:diphosphate, EC 2.4.2.8
   PRPP + 6-Methylmercaptopurine -> PPi + 6-Methylthioinosine-5'-monophosphate  (cytosol)

8. 6-thioguanosine monophosphate:diphosphate, EC 2.4.2.8
   PRPP + Thioguanine <-> PPi + 6-Thioguanosine monophosphate  (cytosol)

9. 6-thioxanthine 5'-monophosphate:L-glutamine amido-ligase, EC 6.3.5.2
   PPi + AMP + L-Glutamate + H+ + 6-Thioguanosine monophosphate -> H2O + ATP + L-Glutamine + 6-Thioxanthine 5'-monophosphate  (cytosol)

10. SN38 glucuronide glucuronosohydrolase, EC 3.2.1.31
   H2O + SN-38G -> Glucuronate + SN-38  (cytosol)